A KEGG organism pathway
Organism: Chondrocystis sp. NIES-4102 (Prokaryotes > Bacteria > Cyanobacteriota > Chondrocystis)
The steps and any description are KEGG's general ones. This genome's genes are matched to them by orthology.

Reaction sequence 1
(1) Chorismate => Anthranilate. Chorismate + Ammonia <=> Anthranilate + Pyruvate + H2O (R00985, EC 4.1.3.27). Catalysed by anthranilate synthase component I: NIES4102_16000; anthranilate synthase component II: NIES4102_27840. Alternatively: Chorismate + L-Glutamine <=> Anthranilate + Pyruvate + L-Glutamate (R00986, EC 4.1.3.27). Catalysed by anthranilate synthase component I: NIES4102_16000; anthranilate synthase component II: NIES4102_27840.
(2) Anthranilate <=> N-(5-Phospho-D-ribosyl)anthranilate. N-(5-Phospho-D-ribosyl)anthranilate + Diphosphate <=> Anthranilate + 5-Phospho-alpha-D-ribose 1-diphosphate (R01073, EC 2.4.2.18). Catalysed by anthranilate phosphoribosyltransferase: NIES4102_05930.
(3) N-(5-Phospho-D-ribosyl)anthranilate <=> 1-(2-Carboxyphenylamino)-1-deoxy-D-ribulose 5-phosphate (R03509, EC 5.3.1.24). Catalysed by phosphoribosylanthranilate isomerase: trpF (NIES4102_29380).
(4) 1-(2-Carboxyphenylamino)-1-deoxy-D-ribulose 5-phosphate <=> Indoleglycerol phosphate. 1-(2-Carboxyphenylamino)-1-deoxy-D-ribulose 5-phosphate <=> Indoleglycerol phosphate + CO2 + H2O (R03508, EC 4.1.1.48). Catalysed by indole-3-glycerol phosphate synthase: NIES4102_25660.
(5) Indoleglycerol phosphate <=> L-Tryptophan. L-Serine + Indoleglycerol phosphate <=> L-Tryptophan + D-Glyceraldehyde 3-phosphate + H2O (R02722, EC 4.2.1.20). Catalysed by tryptophan synthase alpha chain: trpA (NIES4102_15050); tryptophan synthase beta chain: NIES4102_05200.

Reaction sequence 2 (genes listed for only part of it)
(1) Phosphoenolpyruvate + D-Erythrose 4-phosphate => 2-Dehydro-3-deoxy-D-arabino-heptonate 7-phosphate. Phosphoenolpyruvate + D-Erythrose 4-phosphate + H2O <=> 2-Dehydro-3-deoxy-D-arabino-heptonate 7-phosphate + Orthophosphate (R01826, EC 2.5.1.54). Catalysed by 3-deoxy-7-phosphoheptulonate synthase: NIES4102_34340; 3-deoxy-7-phosphoheptulonate synthase: NIES4102_04880.
(2) 2-Dehydro-3-deoxy-D-arabino-heptonate 7-phosphate => 3-Dehydroquinate. 2-Dehydro-3-deoxy-D-arabino-heptonate 7-phosphate <=> 3-Dehydroquinate + Orthophosphate (R03083, EC 4.2.3.4). Catalysed by 3-dehydroquinate synthase: NIES4102_20260.
(3) 3-Dehydroquinate <=> 3-Dehydroshikimate. 3-Dehydroquinate <=> 3-Dehydroshikimate + H2O (R03084, EC 4.2.1.10). Catalysed by 3-dehydroquinate dehydratase II: NIES4102_30540.
(4) 3-Dehydroshikimate <=> Shikimate. Reaction R02413. No gene is listed for this step.
(5) Shikimate => Shikimate 3-phosphate. ATP + Shikimate <=> ADP + Shikimate 3-phosphate (R02412, EC 2.7.1.71). Catalysed by shikimate kinase: aroK (NIES4102_24050).
(6) Shikimate 3-phosphate <=> 5-O-(1-Carboxyvinyl)-3-phosphoshikimate. Phosphoenolpyruvate + Shikimate 3-phosphate <=> Orthophosphate + 5-O-(1-Carboxyvinyl)-3-phosphoshikimate (R03460, EC 2.5.1.19). Catalysed by 3-phosphoshikimate 1-carboxyvinyltransferase: aroA (NIES4102_36220).
(7) 5-O-(1-Carboxyvinyl)-3-phosphoshikimate => Chorismate. 5-O-(1-Carboxyvinyl)-3-phosphoshikimate <=> Chorismate + Orthophosphate (R01714, EC 4.2.3.5). Catalysed by chorismate synthase: NIES4102_05560.

Reaction sequence 3
(1) Chorismate <=> Prephenate (R01715, EC 5.4.99.5). Catalysed by chorismate mutase: NIES4102_26560.
(2) Prephenate => Phenylpyruvate. Prephenate <=> Phenylpyruvate + H2O + CO2 (R01373, EC 4.2.1.51). Catalysed by prephenate dehydratase: NIES4102_36990.
(3) Phenylpyruvate <=> L-Phenylalanine. L-Phenylalanine + 2-Oxoglutarate <=> Phenylpyruvate + L-Glutamate (R00694, EC 2.6.1.1, 2.6.1.9). Catalysed by aspartate aminotransferase: NIES4102_24930; histidinol-phosphate aminotransferase: NIES4102_25370.

Further reactions
3-(4-Hydroxyphenyl)pyruvate <=> L-Tyrosine. L-Tyrosine + 2-Oxoglutarate <=> 3-(4-Hydroxyphenyl)pyruvate + L-Glutamate (R00734, EC 2.6.1.1, 2.6.1.9). Catalysed by aspartate aminotransferase: NIES4102_24930; histidinol-phosphate aminotransferase: NIES4102_25370.
L-Arogenate => L-Tyrosine. L-Arogenate + NADP+ <=> L-Tyrosine + CO2 + NADPH + H+ (R00733, EC 1.3.1.78). Catalysed by arogenate dehydrogenase (NADP+): NIES4102_24130.
L-Arogenate => L-Phenylalanine. L-Arogenate <=> L-Phenylalanine + H2O + CO2 (R00691, EC 4.2.1.51). Catalysed by prephenate dehydratase: NIES4102_36990.
Indoleglycerol phosphate <=> Indole. Indoleglycerol phosphate <=> Indole + D-Glyceraldehyde 3-phosphate (R02340, EC 4.2.1.20). Catalysed by tryptophan synthase alpha chain: trpA; tryptophan synthase beta chain: NIES4102_05200.
Indole => L-Tryptophan. L-Serine + Indole <=> L-Tryptophan + H2O (R00674, EC 4.2.1.20). Catalysed by tryptophan synthase alpha chain: trpA; tryptophan synthase beta chain: NIES4102_05200.

This pathway is Phenylalanine, tyrosine and tryptophan biosynthesis - Chondrocystis sp. NIES-4102.
KEGG pathway chon00400
Class: Metabolism > Amino acid metabolism

Modules complete in this genome
Tryptophan biosynthesis, chorismate => tryptophan (M00023)
